Pathway: Carotenoid biosynthesis - Chromobacterium vaccinii
KEGG pathway cvc00906
Organism: Chromobacterium vaccinii (Prokaryotes > Bacteria > Betaproteobacteria > Chromobacterium)
Genes are placed on KEGG's reference pathway by orthology. The organism may not use every step.
Only part of this genome's gene assignments is listed here.
Class: Metabolism > Metabolism of terpenoids and polyketides

[Reactions]
Geranylgeranyl diphosphate => Prephytoene diphosphate. 2 Geranylgeranyl diphosphate <=> Diphosphate + Prephytoene diphosphate (R02065, EC 2.5.1.32). Catalysed by 15-cis-phytoene synthase: BKX93_05585.
Prephytoene diphosphate => 15-cis-Phytoene. Prephytoene diphosphate <=> Diphosphate + 15-cis-Phytoene (R04218, EC 2.5.1.32). Catalysed by 15-cis-phytoene synthase: BKX93_05585.
Prephytoene diphosphate => 15-cis-Phytoene. Prephytoene diphosphate <=> all-trans-Phytoene + Diphosphate (R07270, EC 2.5.1.32). Catalysed by 15-cis-phytoene synthase: BKX93_05585.
